# Lipoic acid metabolism - Chromobacterium haemolyticum
KEGG pathway chae00785
Organism: Chromobacterium haemolyticum (Prokaryotes > Bacteria > Betaproteobacteria > Chromobacterium)
The steps and any description are KEGG's general ones. This genome's genes are matched to them by orthology.
Class: Metabolism > Metabolism of cofactors and vitamins

[Pyruvate oxidation, pyruvate => acetyl-CoA (module M00307, complete in this genome)]
1) Pyruvate + Thiamin diphosphate => 2-(alpha-Hydroxyethyl)thiamine diphosphate. Pyruvate + Thiamin diphosphate <=> 2-(alpha-Hydroxyethyl)thiamine diphosphate + CO2 (R00014, EC 1.2.4.1). Catalysed by pyruvate dehydrogenase E1 component: pdhA (CH06BL_44380).
2) 2-(alpha-Hydroxyethyl)thiamine diphosphate + Enzyme N6-(lipoyl)lysine <=> [Dihydrolipoyllysine-residue acetyltransferase] S-acetyldihydrolipoyllysine + Thiamin diphosphate (R03270, EC 1.2.4.1). Catalysed by pyruvate dehydrogenase E1 component: pdhA.
3) [Dihydrolipoyllysine-residue acetyltransferase] S-acetyldihydrolipoyllysine => Acetyl-CoA + Enzyme N6-(dihydrolipoyl)lysine. Acetyl-CoA + Enzyme N6-(dihydrolipoyl)lysine <=> CoA + [Dihydrolipoyllysine-residue acetyltransferase] S-acetyldihydrolipoyllysine (R02569, EC 2.3.1.12). Catalysed by pyruvate dehydrogenase E2 component (dihydrolipoyllysine-residue acetyltransferase): aceF (CH06BL_44370).
Alternative to steps 1-3: Pyruvate => Acetyl-CoA. Pyruvate + CoA + NAD+ <=> Acetyl-CoA + CO2 + NADH + H+ (R00209, EC 1.2.1.104). Catalysed by pyruvate dehydrogenase E1 component: pdhA; dihydrolipoyl dehydrogenase: CH06BL_07380, CH06BL_17060, CH06BL_44360; pyruvate dehydrogenase E2 component (dihydrolipoyllysine-residue acetyltransferase): aceF.
4) Enzyme N6-(dihydrolipoyl)lysine <=> Enzyme N6-(lipoyl)lysine. Enzyme N6-(dihydrolipoyl)lysine + NAD+ <=> Enzyme N6-(lipoyl)lysine + NADH + H+ (R07618, EC 1.8.1.4). Catalysed by dihydrolipoyl dehydrogenase: CH06BL_07380, CH06BL_17060, CH06BL_44360.

[Lipoic acid biosynthesis, plants and bacteria, octanoyl-ACP => dihydrolipoyl-E2/H (module M00881, complete in this genome)]
1) Octanoyl-[acp] => [Lipoyl-carrier protein E2]-N6-octanoyl-L-lysine. Octanoyl-[acp] + Lipoyl-carrier protein E2 <=> [Lipoyl-carrier protein E2]-N6-octanoyl-L-lysine + Acyl-carrier protein (R12427, EC 2.3.1.181). Catalysed by lipoyl(octanoyl) transferase: lipB (CH06BL_32750).
2) [Lipoyl-carrier protein E2]-N6-octanoyl-L-lysine => Enzyme N6-(dihydrolipoyl)lysine. [Lipoyl-carrier protein E2]-N6-octanoyl-L-lysine + [Fe-S] cluster scaffold protein carrying a [4Fe-4S]2+ cluster + 2 S-Adenosyl-L-methionine + 2 Reduced [2Fe-2S] ferredoxin + 8 H+ <=> Enzyme N6-(dihydrolipoyl)lysine + [Fe-S] cluster scaffold protein + 2 Hydrogen sulfide + 4 Fe2+ + 2 L-Methionine + 2 5'-Deoxyadenosine + 2 Oxidized [2Fe-2S] ferredoxin (R12423, EC 2.8.1.8). Catalysed by lipoyl synthase: lipA (CH06BL_32760).
3) From the substrate of step 1: Octanoyl-[acp] => [Glycine cleavage system H]-N6-octanoyl-L-lysine. Octanoyl-[acp] + Glycine cleavage system H <=> [Glycine cleavage system H]-N6-octanoyl-L-lysine + Acyl-carrier protein (R12428, EC 2.3.1.181). Catalysed by lipoyl(octanoyl) transferase: lipB.
4) [Glycine cleavage system H]-N6-octanoyl-L-lysine => Dihydrolipoylprotein. [Glycine cleavage system H]-N6-octanoyl-L-lysine + [Fe-S] cluster scaffold protein carrying a [4Fe-4S]2+ cluster + 2 S-Adenosyl-L-methionine + 2 Reduced [2Fe-2S] ferredoxin + 8 H+ <=> Dihydrolipoylprotein + [Fe-S] cluster scaffold protein + 2 Hydrogen sulfide + 4 Fe2+ + 2 L-Methionine + 2 5'-Deoxyadenosine + 2 Oxidized [2Fe-2S] ferredoxin (R12424, EC 2.8.1.8). Catalysed by lipoyl synthase: lipA.

[Glycine cleavage system (module M00621, complete in this genome)]
1) Glycine + Lipoylprotein <=> [Protein]-S8-aminomethyldihydrolipoyllysine + CO2 (R03425, EC 1.4.4.2). Catalysed by glycine cleavage system P protein (glycine dehydrogenase): gcvP (CH06BL_10800).
2) [Protein]-S8-aminomethyldihydrolipoyllysine + Tetrahydrofolate <=> Dihydrolipoylprotein + 5,10-Methylenetetrahydrofolate + Ammonia (R04125, EC 2.1.2.10). Catalysed by glycine cleavage system T protein (aminomethyltransferase): gcvT (CH06BL_10780).
3) Dihydrolipoylprotein <=> Lipoylprotein. Dihydrolipoylprotein + NAD+ <=> Lipoylprotein + NADH + H+ (R03815, EC 1.8.1.4). Catalysed by dihydrolipoyl dehydrogenase: CH06BL_07380, CH06BL_17060, CH06BL_44360.
4) From the substrate of step 2: Glycine + Tetrahydrofolate => Ammonia + 5,10-Methylenetetrahydrofolate. Glycine + Tetrahydrofolate + NAD+ <=> 5,10-Methylenetetrahydrofolate + Ammonia + CO2 + NADH + H+ (R01221, EC 1.4.1.27). Catalysed by glycine cleavage system P protein (glycine dehydrogenase): gcvP; dihydrolipoyl dehydrogenase: CH06BL_07380, CH06BL_17060, CH06BL_44360; glycine cleavage system T protein (aminomethyltransferase): gcvT; glycine cleavage system H protein: gcvH (CH06BL_10790).

[Further reactions]
2-Oxoglutarate + Thiamin diphosphate => 3-Carboxy-1-hydroxypropyl-ThPP. 2-Oxoglutarate + Thiamin diphosphate <=> 3-Carboxy-1-hydroxypropyl-ThPP + CO2 (R00621, EC 1.2.4.2). Catalysed by 2-oxoglutarate dehydrogenase E1 component: sucA (CH06BL_07350).
3-Carboxy-1-hydroxypropyl-ThPP + Enzyme N6-(lipoyl)lysine <=> [Dihydrolipoyllysine-residue succinyltransferase] S-succinyldihydrolipoyllysine + Thiamin diphosphate (R03316, EC 1.2.4.2). Catalysed by 2-oxoglutarate dehydrogenase E1 component: sucA.
[Dihydrolipoyllysine-residue succinyltransferase] S-glutaryldihydrolipoyllysine => Enzyme N6-(dihydrolipoyl)lysine + Glutaryl-CoA. Glutaryl-CoA + Enzyme N6-(dihydrolipoyl)lysine <=> CoA + [Dihydrolipoyllysine-residue succinyltransferase] S-glutaryldihydrolipoyllysine (R02571, EC 2.3.1.61). Catalysed by 2-oxoglutarate dehydrogenase E2 component (dihydrolipoamide succinyltransferase): sucB (CH06BL_07360).
[Dihydrolipoyllysine-residue succinyltransferase] S-succinyldihydrolipoyllysine => Succinyl-CoA + Enzyme N6-(dihydrolipoyl)lysine. Succinyl-CoA + Enzyme N6-(dihydrolipoyl)lysine <=> CoA + [Dihydrolipoyllysine-residue succinyltransferase] S-succinyldihydrolipoyllysine (R02570, EC 2.3.1.61). Catalysed by 2-oxoglutarate dehydrogenase E2 component (dihydrolipoamide succinyltransferase): sucB.

[Modules complete in this genome]
Glycine cleavage system (M00621)
Pyruvate oxidation, pyruvate => acetyl-CoA (M00307)
Lipoic acid biosynthesis, plants and bacteria, octanoyl-ACP => dihydrolipoyl-E2/H (M00881)
